L-methionine biosynthesis via de novo pathway in Spirodela intermedia

Class: Amino-acid biosynthesis. Proteins placed by automatic annotation (unreviewed entries).

Sub-pathway: L-homoserine from L-aspartate
Step 1 of 3: aspartate kinase (EC 2.7.2.4). Genes: SI8410_05007017 (A0A7I8KGR5)
  L-aspartate + ATP = 4-phospho-L-aspartate + ADP [RHEA:23776]
Step 1 of 3: aspartate kinase (EC 2.7.2.4); homoserine dehydrogenase (EC 1.1.1.3). Genes: SI8410_09013376 (A0A7I8L055)
  L-aspartate + ATP = 4-phospho-L-aspartate + ADP [RHEA:23776]
  L-homoserine + NAD(+) = L-aspartate 4-semialdehyde + NADH + H(+) [RHEA:15757]
  L-homoserine + NADP(+) = L-aspartate 4-semialdehyde + NADPH + H(+) [RHEA:15761]
Step 2 of 3: aspartate-semialdehyde dehydrogenase (EC 1.2.1.11). Genes: SI8410_09012853 (A0A7I8KYU4)
  L-aspartate 4-semialdehyde + phosphate + NADP(+) = 4-phospho-L-aspartate + NADPH + H(+) [RHEA:24284]
Step 3 of 3: homoserine dehydrogenase (EC 1.1.1.3). Genes: SI8410_01001197 (A0A7I8JYK7)
  L-homoserine + NADP(+) = L-aspartate 4-semialdehyde + NADPH + H(+) [RHEA:15761]

Sub-pathway: L-methionine from L-homocysteine (MetE route)
Step 1 of 1: 5-methyltetrahydropteroyltriglutamate--homocysteine S-methyltransferase (EC 2.1.1.14). Genes: SI8410_01000436 (A0A7I8JXW5), SI8410_04005415 (A0A7I8KC37), SI8410_10014641 (A0A7I8L1R6), SI8410_10014642 (A0A7I8L3Z7)
  5-methyltetrahydropteroyltri-L-glutamate + L-homocysteine = tetrahydropteroyltri-L-glutamate + L-methionine [RHEA:21196]
